Pyridoxal 5'-phosphate biosynthesis in Saccharothrix carnea

Class: Cofactor biosynthesis. Proteins placed by automatic annotation (unreviewed entries).

Member: pyridoxal 5'-phosphate synthase (glutamine hydrolyzing) (EC 4.3.3.6). Genes: pdxS (B0I31_109264, A0A2P8I4V4)
  aldehydo-D-ribose 5-phosphate + D-glyceraldehyde 3-phosphate + L-glutamine = pyridoxal 5'-phosphate + L-glutamate + phosphate + 3 H2O + H(+) [RHEA:31507]
Member: pyridoxal 5'-phosphate synthase (glutamine hydrolyzing) (EC 4.3.3.6); glutaminase (EC 3.5.1.2). Genes: pdxT (B0I31_109273, A0A2P8I4U2)
  aldehydo-D-ribose 5-phosphate + D-glyceraldehyde 3-phosphate + L-glutamine = pyridoxal 5'-phosphate + L-glutamate + phosphate + 3 H2O + H(+) [RHEA:31507]
  L-glutamine + H2O = L-glutamate + NH4(+) [RHEA:15889]
